Serine biosynthesis in Urechidicola croceus LPB0138

Genome GCF_001761325.1 (Bacteroidota); 3 of 4 orthologous groups present.

- SerA, Phosphoglycerate dehydrogenase (COG0111; EC 1.1.1.95): LPB138_RS02800 (WP_070235789.1, 316 aa), LPB138_RS09870 (WP_070237126.1, 312 aa)
- SerC, Phosphoserine aminotransferase (COG1932; EC 2.6.1.52): LPB138_RS02805 (WP_070235790.1, 353 aa)
- GlyA, Glycine/serine hydroxymethyltransferase (COG0112; EC 2.1.2.1): LPB138_RS03785 (WP_070235998.1, 424 aa)
Not found in this genome: SerB (COG0560)
